Alpha-glycerophosphate cycle in Anopheles gambiae

Class: Phospholipid metabolism. Proteins placed by automatic annotation (unreviewed entries).

Member: glycerol-3-phosphate dehydrogenase (NAD(+)) (EC 1.1.1.8). Genes: 1269636 (A7UR88)
  sn-glycerol 3-phosphate + NAD(+) = dihydroxyacetone phosphate + NADH + H(+) [RHEA:11092]
